L-cysteine biosynthesis in Brevundimonas subvibrioides ATCC 15264

Class: Amino-acid biosynthesis. Proteins placed by automatic annotation (unreviewed entries).

Sub-pathway: L-cysteine from L-serine
Step 1 of 2: serine O-acetyltransferase (EC 2.3.1.30). Genes: Bresu_1619 (D9QGW4)
  L-serine + acetyl-CoA = O-acetyl-L-serine + CoA [RHEA:24560]
Step 2 of 2: cysteine synthase (EC 2.5.1.47). Genes: Bresu_1204 (D9QF31)
  O-acetyl-L-serine + hydrogen sulfide = L-cysteine + acetate [RHEA:14829]
